# Carbohydrate metabolism > nucleotide sugar biosynthesis > UDP-L-arabinose biosynthesis > UDP-L-arabinose mutase

Organism: Petunia axillaris
Source: MapMan bin assignment (PLAZA 5.0)

Genes assigned to this bin (11):
Peaxi162Scf00667g00045, Peaxi162Scf00026g01510, Peaxi162Scf00426g00009, Peaxi162Scf01197g00111, Peaxi162Scf01390g00034, Peaxi162Scf00175g00054, Peaxi162Scf01034g00015, Peaxi162Scf00518g00718, Peaxi162Scf00166g00211, Peaxi162Scf01619g00008, Peaxi162Scf00215g00053

Identifier: 3.13.7.3
Parent bin: Carbohydrate metabolism > nucleotide sugar biosynthesis > UDP-L-arabinose biosynthesis
